Purine nucleoside salvage in Gordonia humi

Class: Purine metabolism. Proteins placed by automatic annotation (unreviewed entries).

Member: purine-nucleoside phosphorylase (EC 2.4.2.1). Genes: BKA16_002242 (A0A840F630)
  a purine 2'-deoxy-D-ribonucleoside + phosphate = a purine nucleobase + 2-deoxy-alpha-D-ribose 1-phosphate [RHEA:36431]
